16bestgem Pylaiella littoralis: adenosine nucleotides degradation I
Organism: Pylaiella littoralis
7 reactions and 21 genes.

1. AMP aminohydrolase
   H+ + AMP + H2O -> IMP + ammonium  (cytosol)
   Genes: P_littoralis_Contig23_132_2

2. IMP:NAD+ oxidoreductase
   IMP + H2O + NAD+ <-> XMP + NADH + H+  (cytosol)
   Genes: (P_littoralis_Contig730_11_2) or (P_littoralis_Contig512_41_1) or (P_littoralis_Contig512_41_1 and P_littoralis_Contig730_11_2) or (P_littoralis_Contig64_95_2) or (P_littoralis_Contig456_38_1)

3. 5'-nucleotidase
   XMP + H2O -> xanthosine + phosphate  (cytosol)
   Genes: (P_littoralis_Contig26_68_2) or (P_littoralis_Contig570_13_9) or (P_littoralis_Contig241_31_1) or (P_littoralis_Contig10_256_4) or (P_littoralis_Contig96_51_2) or (P_littoralis_Contig161_8_5) or (P_littoralis_Contig162_36_1) or (P_littoralis_Contig199_27_4) or (P_littoralis_Contig164_52_1) or (P_littoralis_Contig142_117_4 and P_littoralis_Contig288_51_1)

4. purine nucleosidase
   xanthosine + H2O -> D-ribofuranose + xanthine  (cytosol)
   Genes: (P_littoralis_Contig733_19_5) or (P_littoralis_Contig142_56_1) or (P_littoralis_Contig390_17_2)

5. xanthine:NAD+ oxidoreductase
   xanthine + NAD+ + H2O <-> urate + NADH + H+  (cytosol)
   Genes: (P_littoralis_Contig974_13_4) or (P_littoralis_Contig215_54_1)

6. 5'-nucleotidase
   IMP + H2O -> inosine + phosphate  (cytosol)
   Genes: (P_littoralis_Contig241_31_1) or (P_littoralis_Contig10_256_4) or (P_littoralis_Contig161_8_5) or (P_littoralis_Contig570_13_9) or (P_littoralis_Contig26_68_2) or (P_littoralis_Contig96_51_2) or (P_littoralis_Contig199_27_4) or (P_littoralis_Contig164_52_1) or (P_littoralis_Contig142_117_4 and P_littoralis_Contig288_51_1) or (P_littoralis_Contig162_36_1)

7. Xanthine:NAD+ oxidoreductase
   hypoxanthine + NAD+ + H2O -> xanthine + NADH + H+  (cytosol)
   Genes: (P_littoralis_Contig974_13_4) or (P_littoralis_Contig215_54_1)

Genes: P_littoralis_Contig23_132_2, P_littoralis_Contig730_11_2, P_littoralis_Contig512_41_1, P_littoralis_Contig64_95_2, P_littoralis_Contig456_38_1, P_littoralis_Contig241_31_1, P_littoralis_Contig10_256_4, P_littoralis_Contig161_8_5, P_littoralis_Contig570_13_9, P_littoralis_Contig26_68_2, P_littoralis_Contig96_51_2, P_littoralis_Contig199_27_4, P_littoralis_Contig164_52_1, P_littoralis_Contig142_117_4, P_littoralis_Contig288_51_1, P_littoralis_Contig162_36_1, P_littoralis_Contig974_13_4, P_littoralis_Contig215_54_1, P_littoralis_Contig733_19_5, P_littoralis_Contig142_56_1, P_littoralis_Contig390_17_2